A KEGG organism pathway
Organism: Alkaliphilus oremlandii (Prokaryotes > Bacteria > Clostridia > Alkaliphilus)
Projected from a reference pathway through KEGG orthologs, so not all of it need apply to this organism.

[Reaction sequence 1]
Step 1: Pantothenate => D-4'-Phosphopantothenate. ATP + Pantothenate <=> ADP + D-4'-Phosphopantothenate (R03018, EC 2.7.1.33). Catalysed by type III pantothenate kinase: Clos_0446.
Step 2: D-4'-Phosphopantothenate => (R)-4'-Phosphopantothenoyl-L-cysteine. CTP + D-4'-Phosphopantothenate + L-Cysteine <=> CMP + Diphosphate + (R)-4'-Phosphopantothenoyl-L-cysteine (R04231, EC 6.3.2.5). Catalysed by phosphopantothenoylcysteine decarboxylase / phosphopantothenate---cysteine ligase: Clos_1425.
Step 3: (R)-4'-Phosphopantothenoyl-L-cysteine => Pantetheine 4'-phosphate. (R)-4'-Phosphopantothenoyl-L-cysteine <=> Pantetheine 4'-phosphate + CO2 (R03269, EC 4.1.1.36). Catalysed by phosphopantothenoylcysteine decarboxylase / phosphopantothenate---cysteine ligase: Clos_1425.
Step 4: Pantetheine 4'-phosphate <=> Dephospho-CoA. ATP + Pantetheine 4'-phosphate <=> Diphosphate + Dephospho-CoA (R03035, EC 2.7.7.3). Catalysed by pantetheine-phosphate adenylyltransferase: Clos_1443.
Step 5: Dephospho-CoA => CoA. ATP + Dephospho-CoA <=> ADP + CoA (R00130, EC 2.7.1.24). Catalysed by dephospho-CoA kinase: Clos_1207.

[Further reactions]
* L-Valine <=> 3-Methyl-2-oxobutanoic acid. L-Valine + 2-Oxoglutarate <=> 3-Methyl-2-oxobutanoic acid + L-Glutamate (R01214, EC 2.6.1.42). Catalysed by branched-chain amino acid aminotransferase: Clos_2492, Clos_0407.
* 3-Aminopropanal => beta-Alanine. 3-Aminopropanal + NAD+ + H2O <=> beta-Alanine + NADH + H+ (R00904, EC 1.2.1.3). Catalysed by aldehyde dehydrogenase (NAD+): Clos_0626.
* CoA + Apo-[acyl-carrier protein] => Acyl-carrier protein + Adenosine 3',5'-bisphosphate. CoA + Apo-[acyl-carrier protein] <=> Adenosine 3',5'-bisphosphate + Acyl-carrier protein (R01625, EC 2.7.8.7). Catalysed by holo-[acyl-carrier protein] synthase: Clos_2276.
* Pyruvate => (S)-2-Acetolactate. (S)-2-Acetolactate + CO2 <=> 2 Pyruvate (R00226, EC 2.2.1.6). Catalysed by acetolactate synthase I/II/III large subunit: Clos_0886.
* 5,6-Dihydrouracil <=> Uracil. 5,6-Dihydrouracil + NAD+ <=> Uracil + NADH + H+ (R00977, EC 1.3.1.1). Catalysed by dihydropyrimidine dehydrogenase (NAD+) subunit PreA: Clos_2455.
* 3-Ureidopropionate => beta-Alanine. 3-Ureidopropionate + H2O <=> beta-Alanine + CO2 + Ammonia (R00905, EC 3.5.1.6). Catalysed by beta-ureidopropionase: Clos_0875.
* Pantetheine => Pantetheine 4'-phosphate. ATP + Pantetheine <=> ADP + Pantetheine 4'-phosphate (R02971, EC 2.7.1.33). Catalysed by type III pantothenate kinase: Clos_0446.
* N-((R)-Pantothenoyl)-L-cysteine => (R)-4'-Phosphopantothenoyl-L-cysteine. ATP + N-((R)-Pantothenoyl)-L-cysteine <=> ADP + (R)-4'-Phosphopantothenoyl-L-cysteine (R04391, EC 2.7.1.33). Catalysed by type III pantothenate kinase: Clos_0446.

Name of this pathway: Pantothenate and CoA biosynthesis - Alkaliphilus oremlandii
KEGG pathway aoe00770
Class: Metabolism > Metabolism of cofactors and vitamins

[Modules complete in this genome]
* Coenzyme A biosynthesis, pantothenate => CoA (M00120)
